Pyridoxine 5'-phosphate biosynthesis in Sylvia borin

Class: Cofactor biosynthesis. Proteins placed by automatic annotation (unreviewed entries).

Sub-pathway: pyridoxine 5'-phosphate from D-erythrose 4-phosphate
Step 3 of 5: phosphoserine transaminase (EC 2.6.1.52). Genes: Psat1 (SYLBOR_R13021, A0A7L1EVQ8)
  O-phospho-L-serine + 2-oxoglutarate = 3-phosphooxypyruvate + L-glutamate [RHEA:14329]
